Organism: Secale cereale
Source: MapMan bin assignment (PLAZA 5.0)

I catalytic components (2):
GWHGASIY001916, GWHGASIY037227

II catalytic components (8):
GWHGASIY010533, GWHGASIY012216, GWHGASIY012221, GWHGASIY020950, GWHGASIY028095, GWHGASIY029575, GWHGASIY039344, GWHGASIY043436

III catalytic components (5):
GWHGASIY017518, GWHGASIY001501, GWHGASIY001497, GWHGASIY031434, GWHGASIY023901

IV catalytic components (2):
GWHGASIY011716, GWHGASIY039563

V catalytic components (6):
GWHGASIY011716, GWHGASIY031081, GWHGASIY035043, GWHGASIY035229, GWHGASIY035234, GWHGASIY039563

I-V shared regulatory components (36):
GWHGASIY001482, GWHGASIY009377, GWHGASIY007311, GWHGASIY042782, GWHGASIY008872, GWHGASIY001377, GWHGASIY033016, GWHGASIY025231, GWHGASIY039999, GWHGASIY016308, GWHGASIY009383, GWHGASIY035925, GWHGASIY042817, GWHGASIY035930, GWHGASIY030283, GWHGASIY042431, GWHGASIY042841, GWHGASIY016392, GWHGASIY009382, GWHGASIY001375, GWHGASIY009384, GWHGASIY001372, GWHGASIY006527, GWHGASIY025641, GWHGASIY003317,
GWHGASIY026863, GWHGASIY006269, GWHGASIY023273, GWHGASIY003029, GWHGASIY021004, GWHGASIY025210, GWHGASIY032776, GWHGASIY024883, GWHGASIY019005, GWHGASIY033015, GWHGASIY025365

MapMan bin: RNA biosynthesis > DNA-dependent RNA polymerase (Pol) complexes
Identifier: 15.1
Parent bin: RNA biosynthesis
Child terms with annotated genes: RNA biosynthesis > DNA-dependent RNA polymerase (Pol) complexes > Pol I catalytic components (2); RNA biosynthesis > DNA-dependent RNA polymerase (Pol) complexes > Pol II catalytic components (8); RNA biosynthesis > DNA-dependent RNA polymerase (Pol) complexes > Pol III catalytic components (5); RNA biosynthesis > DNA-dependent RNA polymerase (Pol) complexes > Pol IV catalytic components (2); RNA biosynthesis > DNA-dependent RNA polymerase (Pol) complexes > Pol V catalytic components (6); RNA biosynthesis > DNA-dependent RNA polymerase (Pol) complexes > Pol I-V shared regulatory components (36)
